Pathway: Base excision repair - Cupriavidus nantongensis
KEGG pathway cnan03410
Organism: Cupriavidus nantongensis (Prokaryotes > Bacteria > Betaproteobacteria > Cupriavidus)
Derived from the reference map by orthology, which does not show that the pathway is active here.
Class: Genetic Information Processing > Replication and repair

Base excision repair (BER) is the predominant DNA damage repair pathway for the processing of small base lesions, derived from oxidation and alkylation damages. BER is normally defined as DNA repair initiated by lesion-specific DNA glycosylases and completed by either of the two sub-pathways: short-patch BER where only one nucleotide is replaced and long-patch BER where 2-13 nucleotides are replaced. Each sub-pathway of BER relies on the formation of protein complexes that assemble at the site of the DNA lesion and facilitate repair in a coordinated fashion. This process of complex formation appears to provide an increase in specificity and efficiency to the BER pathway, thereby facilitating the maintenance of genome integrity by preventing the accumulation of highly toxic repair intermediates.

## Genes
* A2G96_06760: endonuclease III [K10773; EC 3.2.2.-, 4.2.99.18]
* A2G96_20420: uracil-DNA glycosylase [K03648; EC 3.2.2.27]
* A2G96_03025: A/G-specific adenine glycosylase [K03575; EC 3.2.2.31]
* A2G96_03015: formamidopyrimidine-DNA glycosylase [K10563; EC 3.2.2.23, 4.2.99.18]
* A2G96_07125: Fe-S cluster assembly protein HesB [K01247; EC 3.2.2.21]
* A2G96_30975: adenosine deaminase [K13529; EC 3.2.2.21]
* A2G96_00210: 3-methyladenine DNA glycosylase [K01246; EC 3.2.2.20]
* A2G96_04260: hydroxyacid dehydrogenase [K21929; EC 3.2.2.27]
* A2G96_14205: uracil-DNA glycosylase [K21929; EC 3.2.2.27]
* A2G96_29655: exodeoxyribonuclease III [K01142; EC 3.1.11.2]
* A2G96_02200: exodeoxyribonuclease III [K01142; EC 3.1.11.2]
* A2G96_07520: exodeoxyribonuclease III [K01142; EC 3.1.11.2]
* A2G96_17350: DNA polymerase I [K02335; EC 2.7.7.7]
* A2G96_06875: single-stranded-DNA-specific exonuclease RecJ [K07462; EC 3.1.-.-]
* ligA (A2G96_13985): DNA ligase (NAD(+)) LigA [K01972; EC 6.5.1.2]
